Folate transport and metabolism - Thermomonas aquatica
KEGG pathway thes04981
Organism: Thermomonas aquatica (Prokaryotes > Bacteria > other Gammaproteobacteria > Thermomonas)
Derived from the reference map by orthology, which does not show that the pathway is active here.
Class: Organismal Systems > Digestive system

Genes
  FHQ07_10935: 5-formyltetrahydrofolate cyclo-ligase [K01934; EC 6.3.3.2]
  FHQ07_05285: dihydrofolate reductase [K00287; EC 1.5.1.3]
  FHQ07_05940: serine hydroxymethyltransferase [K00600; EC 2.1.2.1]
  FHQ07_05290: thymidylate synthase [K00560; EC 2.1.1.45]
  FHQ07_01320: 5-methyltetrahydrofolate--homocysteine methyltransferase [K00548; EC 2.1.1.13]
  metH (FHQ07_01325): methionine synthase [K00548; EC 2.1.1.13]
